Pathway: Taurine and hypotaurine metabolism - Spiroplasma syrphidicola
KEGG pathway ssyr00430
Organism: Spiroplasma syrphidicola (Prokaryotes > Bacteria > Mycoplasmatota > Spiroplasma)
Projected from a reference pathway through KEGG orthologs, so not all of it need apply to this organism.
Only part of this genome's gene assignments is listed here.
Class: Metabolism > Metabolism of other amino acids

Phosphate acetyltransferase-acetate kinase pathway, acetyl-CoA => acetate (module M00579, complete in this genome):
(1) Acetyl-CoA <=> Acetyl phosphate. Acetyl-CoA + Orthophosphate <=> CoA + Acetyl phosphate (R00230, EC 2.3.1.8). Catalysed by phosphate acetyltransferase: eutD (SSYRP_v1c07930).
(2) Acetyl phosphate <=> Acetate. ATP + Acetate <=> ADP + Acetyl phosphate (R00315, EC 2.7.2.1). Catalysed by acetate kinase: ackA (SSYRP_v1c07920).

Modules complete in this genome:
Phosphate acetyltransferase-acetate kinase pathway, acetyl-CoA => acetate (M00579)
